Pathway: Biosynthesis of siderophore group nonribosomal peptides - Photobacterium profundum
KEGG pathway ppr01053
Organism: Photobacterium profundum (Prokaryotes > Bacteria > other Gammaproteobacteria > Photobacterium)
Genes are placed on KEGG's reference pathway by orthology. The organism may not use every step.
Class: Metabolism > Metabolism of terpenoids and polyketides

## Reactions
* Chorismate <=> Isochorismate (R01717, EC 5.4.4.2). Catalysed by isochorismate synthase: STY0639 (PBPRB1824); menaquinone-specific isochorismate synthase: PLU3074 (PBPRA2625).
* Isochorismate => (2S,3S)-2,3-Dihydro-2,3-dihydroxybenzoate. Isochorismate + H2O <=> (2S,3S)-2,3-Dihydro-2,3-dihydroxybenzoate + Pyruvate (R03037, EC 3.3.2.1). Catalysed by bifunctional isochorismate lyase / aryl carrier protein: BRA0014 (PBPRB1822).
* (2S,3S)-2,3-Dihydro-2,3-dihydroxybenzoate => 2,3-Dihydroxybenzoate. (2S,3S)-2,3-Dihydro-2,3-dihydroxybenzoate + NAD+ <=> 2,3-Dihydroxybenzoate + NADH + H+ (R01505, EC 1.3.1.28). Catalysed by 2,3-dihydro-2,3-dihydroxybenzoate dehydrogenase: Z0738 (PBPRB1820).
* 2,3-Dihydroxybenzoate => Enterochelin. 6 ATP + 3 2,3-Dihydroxybenzoate + 3 L-Serine <=> Enterochelin + 6 AMP + 6 Diphosphate (R07644, EC 6.3.2.14). Catalysed by bifunctional isochorismate lyase / aryl carrier protein: BRA0014; enterobactin synthetase component D / holo-[acyl-carrier protein] synthase: AGR_L_20 (PBPRB1827); 2,3-dihydroxybenzoate---[aryl-carrier protein] ligase: S0514 (PBPRB1823).
* Isochorismate => Salicylate. Isochorismate <=> Salicylate + Pyruvate (R06602, EC 4.2.99.21). Catalysed by salicylate synthetase: MBTI (PBPRA1663).

## Other genes on the map
* /: holo-[acyl-carrier protein] synthase [EC:6.3.2.14 2.7.8.7]
* PLU2320 (PBPRA1668): hypothetical non-ribosomal peptide synthetase [K04784]
* RS04226 (PBPRA1665): putative reductase component [K04785]
* PBPRA1667: putative Beta-ketoacyl synthase [K04786]
* BA2370 (PBPRA1662): putative EntE, Peptide arylation enzymes [K04787; EC 6.3.2.-]
